Organism: Pythium oligandrum. Proteins placed by automatic annotation (unreviewed entries).

Member: 3-demethylubiquinol 3-O-methyltransferase (EC 2.1.1.64); polyprenyldihydroxybenzoate methyltransferase (EC 2.1.1.114). Genes: Poli38472_005595 (A0A8K1CGK4)
  a 3-demethylubiquinol + S-adenosyl-L-methionine = a ubiquinol + S-adenosyl-L-homocysteine + H(+) [RHEA:44380]
  a 3-demethylubiquinone + S-adenosyl-L-methionine = a ubiquinone + S-adenosyl-L-homocysteine [RHEA:81215]
  a 3,4-dihydroxy-5-(all-trans-polyprenyl)benzoate + S-adenosyl-L-methionine = a 4-hydroxy-3-methoxy-5-(all-trans-polyprenyl)benzoate + S-adenosyl-L-homocysteine + H(+) [RHEA:44452]
Member: 4-hydroxybenzoate polyprenyltransferase (EC 2.5.1.39). Genes: Poli38472_009283 (A0A8K1FJN4)
  an all-trans-polyprenyl diphosphate + 4-hydroxybenzoate = a 4-hydroxy-3-(all-trans-polyprenyl)benzoate + diphosphate [RHEA:44504]
Member: 4-hydroxy-3-methoxy-5-polyprenylbenzoate decarboxylase (EC 4.1.1.130). Genes: Poli38472_010028 (A0A8K1FEZ4)
  a 4-hydroxy-3-methoxy-5-(all-trans-polyprenyl)benzoate + H(+) = a 2-methoxy-6-(all-trans-polyprenyl)phenol + CO2 [RHEA:81179]
Member: 4-hydroxy-3-polyprenylbenzoate 5-hydroxylase (EC 1.14.15.45); 2-methoxy-6-polyprenylphenol 4-hydroxylase (EC 1.14.15.46). Genes: Poli38472_001366 (A0A8K1FMC3)
  a 4-hydroxy-3-(all-trans-polyprenyl)benzoate + 2 reduced [2Fe-2S]-[ferredoxin] + O2 + 2 H(+) = a 3,4-dihydroxy-5-(all-trans-polyprenyl)benzoate + 2 oxidized [2Fe-2S]-[ferredoxin] + H2O [RHEA:81195]
  a 2-methoxy-6-(all-trans-polyprenyl)phenol + 2 reduced [2Fe-2S]-[ferredoxin] + O2 + 2 H(+) = a 2-methoxy-6-(all-trans-polyprenyl)benzene-1,4-diol + 2 oxidized [2Fe-2S]-[ferredoxin] + H2O [RHEA:81183]
Other members. Genes: Poli38472_006503 (A0A8K1C4Y2)

Pathway: ubiquinone biosynthesis (cofactor biosynthesis) in Pythium oligandrum.
